Staphyloxanthin biosynthesis in Staphylococcus simiae CCM 7213 = CCUG 51256

Class: Carotenoid biosynthesis. Proteins placed by automatic annotation (unreviewed entries).

Sub-pathway: staphyloxanthin from farnesyl diphosphate
Step 1 of 5: 4,4'-diapophytoene synthase (EC 2.5.1.96). Genes: SS7213T_07041 (G5JIW4)
  2 (2E,6E)-farnesyl diphosphate = 15-cis-4,4'-diapophytoene + 2 diphosphate [RHEA:31547]

Not placed at a step:
Other members. Genes: SS7213T_07026 (G5JIW1)
